1,4-dihydroxy-2-naphthoate biosynthesis in Hassallia byssoidea VB512170

Class: Quinol/quinone metabolism. Proteins placed by automatic annotation (unreviewed entries).

Sub-pathway: 1,4-dihydroxy-2-naphthoate from chorismate
Step 2 of 7: 2-succinyl-5-enolpyruvyl-6-hydroxy-3-cyclohexene-1-carboxylic-acid synthase (EC 2.2.1.9). Genes: menD (PI95_001845, A0A846H2M6)
  isochorismate + 2-oxoglutarate + H(+) = 5-enolpyruvoyl-6-hydroxy-2-succinyl-cyclohex-3-ene-1-carboxylate + CO2 [RHEA:25593]
Step 3 of 7: 2-succinyl-6-hydroxy-2,4-cyclohexadiene-1-carboxylate synthase (EC 4.2.99.20). Genes: menH (PI95_028035, A0A846HHY2)
  5-enolpyruvoyl-6-hydroxy-2-succinyl-cyclohex-3-ene-1-carboxylate = (1R,6R)-6-hydroxy-2-succinyl-cyclohexa-2,4-diene-1-carboxylate + pyruvate [RHEA:25597]
Step 4 of 7: o-succinylbenzoate synthase (EC 4.2.1.113). Genes: menC (PI95_014950, A0A846HAT7)
  (1R,6R)-6-hydroxy-2-succinyl-cyclohexa-2,4-diene-1-carboxylate = 2-succinylbenzoate + H2O [RHEA:10196]
Step 6 of 7: 1,4-dihydroxy-2-naphthoyl-CoA synthase (EC 4.1.3.36). Genes: menB (PI95_011810, A0A846H9G4)
  2-succinylbenzoyl-CoA + H(+) = 1,4-dihydroxy-2-naphthoyl-CoA + H2O [RHEA:26562]
Step 7 of 7: 1,4-dihydroxy-2-naphthoyl-CoA hydrolase (EC 3.1.2.28). Genes: PI95_014940 (A0A846H900)
  1,4-dihydroxy-2-naphthoyl-CoA + H2O = 1,4-dihydroxy-2-naphthoate + CoA + H(+) [RHEA:26309]
